A KEGG organism pathway
Organism: Candidatus Nitrosopumilus sediminis (Prokaryotes > Archaea > Nitrososphaerota > Nitrosopumilus)
Genes are placed on KEGG's reference pathway by orthology. The organism may not use every step.

Reaction sequence 1 (genes listed for only part of it)
1) 3-Methyl-2-oxobutanoic acid => 2-Dehydropantoate. 5,10-Methylenetetrahydrofolate + 3-Methyl-2-oxobutanoic acid + H2O <=> Tetrahydrofolate + 2-Dehydropantoate (R01226, EC 2.1.2.11). Catalysed by 3-methyl-2-oxobutanoate hydroxymethyltransferase: NSED_09160.
2) 2-Dehydropantoate <=> (R)-Pantoate. Reaction R02472. No gene is listed for this step.
3) (R)-Pantoate => (R)-4-Phosphopantoate. ATP + (R)-Pantoate <=> ADP + (R)-4-Phosphopantoate (R09378, EC 2.7.1.169). Catalysed by pantoate kinase: NSED_09150.
4) (R)-4-Phosphopantoate => D-4'-Phosphopantothenate. ATP + (R)-4-Phosphopantoate + beta-Alanine <=> AMP + Diphosphate + D-4'-Phosphopantothenate (R09379, EC 6.3.2.36). Catalysed by 4-phosphopantoate---beta-alanine ligase: NSED_09155.
5) D-4'-Phosphopantothenate => (R)-4'-Phosphopantothenoyl-L-cysteine. CTP + D-4'-Phosphopantothenate + L-Cysteine <=> CMP + Diphosphate + (R)-4'-Phosphopantothenoyl-L-cysteine (R04231, EC 6.3.2.5). Catalysed by phosphopantothenoylcysteine decarboxylase / phosphopantothenate---cysteine ligase: NSED_09165.
6) (R)-4'-Phosphopantothenoyl-L-cysteine => Pantetheine 4'-phosphate. (R)-4'-Phosphopantothenoyl-L-cysteine <=> Pantetheine 4'-phosphate + CO2 (R03269, EC 4.1.1.36). Catalysed by phosphopantothenoylcysteine decarboxylase / phosphopantothenate---cysteine ligase: NSED_09165.
7) Pantetheine 4'-phosphate <=> Dephospho-CoA. ATP + Pantetheine 4'-phosphate <=> Diphosphate + Dephospho-CoA (R03035, EC 2.7.7.3). Catalysed by pantetheine-phosphate adenylyltransferase: NSED_08220.
8) Dephospho-CoA => CoA. GTP + Dephospho-CoA <=> GDP + CoA (R12608, EC 2.7.1.237). Catalysed by GTP-dependent dephospho-CoA kinase: NSED_06915.

Further reactions
  L-Valine <=> 3-Methyl-2-oxobutanoic acid. L-Valine + 2-Oxoglutarate <=> 3-Methyl-2-oxobutanoic acid + L-Glutamate (R01214, EC 2.6.1.42). Catalysed by branched-chain amino acid aminotransferase: NSED_00435, NSED_01155.
  Pyruvate => (S)-2-Acetolactate. (S)-2-Acetolactate + CO2 <=> 2 Pyruvate (R00226, EC 2.2.1.6). Catalysed by acetolactate synthase I/II/III large subunit: NSED_06270; acetolactate synthase I/III small subunit: NSED_06265.
  (S)-2-Acetolactate => (R)-2,3-Dihydroxy-3-methylbutanoate. (R)-2,3-Dihydroxy-3-methylbutanoate + NADP+ <=> (S)-2-Acetolactate + NADPH + H+ (R04439, EC 1.1.1.86). Catalysed by ketol-acid reductoisomerase: NSED_05520.
  (R)-2,3-Dihydroxy-3-methylbutanoate => 3-Methyl-2-oxobutanoic acid. (R)-2,3-Dihydroxy-3-methylbutanoate <=> 3-Methyl-2-oxobutanoic acid + H2O (R04441, EC 4.2.1.9). Catalysed by dihydroxy-acid dehydratase: NSED_04970.
  5,6-Dihydrouracil => 3-Ureidopropionate. 5,6-Dihydrouracil + H2O <=> 3-Ureidopropionate (R02269, EC 3.5.2.2). Catalysed by dihydropyrimidinase: NSED_00870.

This pathway is Pantothenate and CoA biosynthesis - Candidatus Nitrosopumilus sediminis.
KEGG pathway nir00770
Class: Metabolism > Metabolism of cofactors and vitamins

Modules complete in this genome
  Valine/isoleucine biosynthesis, pyruvate => valine / 2-oxobutanoate => isoleucine (M00019)
